Ubiquinone biosynthesis in Aspergillus tanneri

Class: Cofactor biosynthesis. Proteins placed by automatic annotation (unreviewed entries).

Member: 2-methoxy-6-polyprenyl-1,4-benzoquinol methylase (EC 2.1.1.201). Genes: COQ5 (EYZ11_003023, A0A4S3JPA2)
  a 2-methoxy-6-(all-trans-polyprenyl)benzene-1,4-diol + S-adenosyl-L-methionine = a 5-methoxy-2-methyl-3-(all-trans-polyprenyl)benzene-1,4-diol + S-adenosyl-L-homocysteine + H(+) [RHEA:28286]
Member: 3-demethylubiquinol 3-O-methyltransferase (EC 2.1.1.64); polyprenyldihydroxybenzoate methyltransferase (EC 2.1.1.114). Genes: COQ3 (EYZ11_012348, A0A4V3UMQ6)
  a 3-demethylubiquinol + S-adenosyl-L-methionine = a ubiquinol + S-adenosyl-L-homocysteine + H(+) [RHEA:44380]
  a 3-demethylubiquinone + S-adenosyl-L-methionine = a ubiquinone + S-adenosyl-L-homocysteine [RHEA:81215]
  a 3,4-dihydroxy-5-(all-trans-polyprenyl)benzoate + S-adenosyl-L-methionine = a 4-hydroxy-3-methoxy-5-(all-trans-polyprenyl)benzoate + S-adenosyl-L-homocysteine + H(+) [RHEA:44452]
Member: 3-demethoxyubiquinol 3-hydroxylase (EC 1.14.99.60). Genes: COQ7 (EYZ11_003867, A0A4S3JM91)
  a 5-methoxy-2-methyl-3-(all-trans-polyprenyl)benzene-1,4-diol + AH2 + O2 = a 3-demethylubiquinol + A + H2O [RHEA:50908]
Member: 4-hydroxy-3-methoxy-5-polyprenylbenzoate decarboxylase (EC 4.1.1.130). Genes: COQ4 (EYZ11_002487, A0A4S3JU28)
  a 4-hydroxy-3-methoxy-5-(all-trans-polyprenyl)benzoate + H(+) = a 2-methoxy-6-(all-trans-polyprenyl)phenol + CO2 [RHEA:81179]
Member: 2-methoxy-6-polyprenylphenol 4-hydroxylase (EC 1.14.15.46); 4-hydroxy-3-polyprenylbenzoate 5-hydroxylase (EC 1.14.15.45). Genes: COQ6 (EYZ11_001169, A0A4S3JVD0)
  a 2-methoxy-6-(all-trans-polyprenyl)phenol + 2 reduced [2Fe-2S]-[ferredoxin] + O2 + 2 H(+) = a 2-methoxy-6-(all-trans-polyprenyl)benzene-1,4-diol + 2 oxidized [2Fe-2S]-[ferredoxin] + H2O [RHEA:81183]
  a 4-hydroxy-3-(all-trans-polyprenyl)benzoate + 2 reduced [2Fe-2S]-[ferredoxin] + O2 + 2 H(+) = a 3,4-dihydroxy-5-(all-trans-polyprenyl)benzoate + 2 oxidized [2Fe-2S]-[ferredoxin] + H2O [RHEA:81195]
Other members. Genes: EYZ11_010850 (A0A4S3J4A1)
